One subsystem of 16bestgem Fistulifera solaris, a genome-scale metabolic model of Fistulifera solaris: 5 reactions and 24 genes.

1. RXN-19022
   γ-L-glutamyl 5-phosphate => 5-oxo-L-proline + phosphate + H+  (cytosol)

2. 5-oxoprolinase
   ATP + 5-oxo-L-proline + 2 H2O => H+ + L-glutamate + phosphate + ADP  (cytosol)
   Genes: (FisN_13Hh251 and FisN_13Lh251) or (FisN_13Lh289 and FisN_13Hh289) or (FisN_9Hh203 and FisN_9Lh203) or (FisN_1Hh098 and FisN_1Lh098)

3. RXN-19145
   a [protein] with an N-terminal L-glutamine => a [protein] with an N-terminal 5-oxo-L-proline + ammonium  (cytosol)
   Genes: (FisN_12Lh233 and FisN_12Hh233) or (FisN_4Lh424 and FisN_27Lh068 and FisN_21Hh034 and FisN_21Lh034 and FisN_4Lu515 and FisN_27Hh068 and FisN_4Hh424 and FisN_UnNu019)

4. pyroglutamyl-peptidase
   a [protein] with an N-terminal 5-oxo-L-proline + H2O => 5-oxo-L-proline + a peptide  (cytosol)
   Genes: (FisN_6Lh119 and FisN_6Hh119) or (FisN_4Lh025 and FisN_4Hh025) or (FisN_6Lh119 and FisN_2Lh426 and FisN_6Hh119 and FisN_2Hh426) or (FisN_2Lh426 and FisN_2Hh426)

5. RXN-19146
   a [protein] with an N-terminal L-glutamate => a [protein] with an N-terminal 5-oxo-L-proline + H2O  (cytosol)

Genes: FisN_13Hh251, FisN_13Lh251, FisN_13Lh289, FisN_13Hh289, FisN_9Hh203, FisN_9Lh203, FisN_1Hh098, FisN_1Lh098, FisN_6Lh119, FisN_6Hh119, FisN_4Lh025, FisN_4Hh025, FisN_2Lh426, FisN_2Hh426, FisN_12Lh233, FisN_12Hh233, FisN_4Lh424, FisN_27Lh068, FisN_21Hh034, FisN_21Lh034, FisN_4Lu515, FisN_27Hh068, FisN_4Hh424, FisN_UnNu019

Subsystem: 5-oxo-L-proline metabolism